4 hydroxyphenylacetate catabolism in Corynebacterium pyruviciproducens ATCC BAA 1742
Subsystem of EMBL GEMs Corynebacterium pyruviciproducens ATCC BAA 1742, a genome-scale metabolic model of Corynebacterium pyruviciproducens ATCC BAA 1742. It holds 5 reactions and 2 genes.
The model file names no subsystems; reactions are grouped by the subsystem or pathway that their identifiers have in BiGG, VMH, KEGG or MetaCyc, so a group may be only a fragment of its pathway.

- H+ + NADH + O2 + 4-Hydroxyphenylacetate -> H2O + NAD+ + 3-4-Dihydroxyphenylacetate in the cytosol. 4 hydroxyphenylacetate 3 monooxygenase nadh (EC 1.14.14.9), encoded by WP_016459171.1.
- O2 + 3-4-Dihydroxyphenylacetate -> H+ + 2-Hydroxy-5-carboxymethylmuconate-Semialdehyde in the cytosol. 3 4 dihydroxyphenylacetate 2 3 dioxygenase (EC 1.13.11.15), no gene assigned.
- H2O + NAD+ + 2-Hydroxy-5-carboxymethylmuconate-Semialdehyde -> 2 H+ + NADH + 5-Carboxymethyl-2-hydroxymuconate in the cytosol. 4 carboxy 2 hydroxymuconate 6 semialdehyde dehydrogenase (EC 1.2.1.60), no gene assigned.
- 5-Carboxymethyl-2-hydroxymuconate -> 5-Carboxy-2-oxohept-3-enedioate in the cytosol. 5 carboxymethyl 2 hydroxymuconate delta isomerase (EC 5.3.3.10), no gene assigned.
- H+ + 5-Carboxy-2-oxohept-3-enedioate -> CO2 + 2-Hydroxyhepta-2-4-dienedioate in the cytosol. 5 carboxy 2 oxohept 3 enedioate decarboxylation, encoded by WP_016457558.1.

Genes: WP_016459171.1, WP_016457558.1